EMBL GEMs Ferrimonas futtsuensis DSM 18154: Reactions with no subsystem
Organism: Ferrimonas futtsuensis DSM 18154
17 reactions and 13 genes.

- Nicotinamide adenine dinucleotide phosphate + Butanol => Butanal + H+ + Nicotinamide adenine dinucleotide phosphate - reduced in the cytosol. Alcohol dehydrogenase (butanol) NADP depnedent (EC 1.1.1, 1.1.1.-, 1.1.1.1), no gene assigned.
- (S)-3-Hydroxydodecanoyl-CoA <=> H2O + Trans Dodec 2 enoyl CoA in the cytosol. 3 hydroxyacyl CoA dehydratase  3 hydroxydodecanoyl CoA, encoded by WP_028109971.1.
- Reduced FMN + Nicotinamide adenine dinucleotide phosphate => FMN + H+ + Nicotinamide adenine dinucleotide phosphate - reduced in the cytosol. NAD(P)H-flavin oxidoreductase (EC 1.5.1.39), encoded by WP_028110778.1.
- H+ + Nicotinamide adenine dinucleotide phosphate - reduced + Flavodoxin (oxidized) - obsolete => Nicotinamide adenine dinucleotide phosphate + Flavodoxin (reduced) - obsolete in the cytosol. Flavodoxin reductase (NADPH) (EC 1.19.1.1, 1.19.1.), encoded by WP_028108903.1 and WP_028109208.1.
- Glutaredoxin (oxidized) + 2 Reduced glutathione => Glutaredoxin (reduced) + Oxidized glutathione in the cytosol. Glutaredoxin reductase (EC 1.8.4.2), encoded by WP_028108208.1 or WP_028111045.1.
- 2 Reduced glutathione + S-Sulfo-L-cysteine <=> L-Cysteine + Oxidized glutathione + H+ + Sulfite in the cytosol. SCYSSL, no gene assigned.
- L-Cysteine + H+ + Nicotinamide adenine dinucleotide phosphate - reduced => L-Alanine + Hydrogen sulfide + Nicotinamide adenine dinucleotide phosphate in the cytosol. Cysteine lyase (nadph), encoded by WP_028108379.1.
- 0.000215957 10-Formyltetrahydrofolate + 0.497466 L-Alanine + 0.000215957 S-Adenosyl-L-methionine + 0.286451 L-Arginine + 0.233442 L-Asparagine + 0.233442 L-Aspartate + 52.4155 ATP + 0.00504062 Calcium + 0.00504062 Chloride + 0.000557809 Coenzyme A + 9.68419e-05 Co2+ + 0.129292 CTP + 0.000686609 Cu2+ + 0.0886878 L-Cysteine + 0.0253397 DATP + 0.0261638 DCTP + 0.0261638 DGTP + 0.0253397 DTTP + 0.000215957 Flavin adenine dinucleotide oxidized + 0.00650293 Fe2+ + 0.00756142 Fe3+ + 0.254849 L-Glutamine + 0.254849 L-Glutamate + 0.59329 Glycine + 0.208303 GTP + 47.0666 H2O + 0.0917461 L-Histidine + 0.281354 L-Isoleucine + 0.189029 Potassium + 0.436303 L-Leucine + 0.332324 L-Lysine + 0.148832 L-Methionine + 0.00840103 Magnesium + 0.000215957 5,10-Methylenetetrahydrofolate + 0.000669178 Mn2+ + 9.68419e-05 Menaquinol 8 + 0.00177318 Nicotinamide adenine dinucleotide + 0.000432883 Nicotinamide adenine dinucleotide phosphate + 0.179414 L-Phenylalanine + 0.214074 L-Proline + 0.000215957 Pyridoxal 5'-phosphate + 0.000215957 Riboflavin + 0.208977 L-Serine + 0.004201 Sulfate + 0.000215957 5,6,7,8-Tetrahydrofolate + 0.000215957 Thiamine diphosphate + 0.245675 L-Threonine + 0.0550478 L-Tryptophan + 0.133541 L-Tyrosine + 0.0968419 Undecaprenyl-diphospho-N-acetylmuramoyl-(N-acetylglucosamine)-L-ala-D-glu-meso-2,6-diaminopimeloyl-D-ala-D-ala + 0.139553 UTP + 0.409798 L-Valine + 0.000330231 Zinc => 52.2462 ADP + 52.2462 H+ + 52.242 Phosphate + 0.749462 Diphosphate in the cytosol. Biomass reaction, no gene assigned.
- (S)-2-Acetolactate + H+ + Nicotinamide adenine dinucleotide phosphate - reduced => (R)-2,3-Dihydroxy-3-methylbutanoate + Nicotinamide adenine dinucleotide phosphate in the cytosol. Acetohydroxy acid isomeroreductase (EC 1.1.1.86), encoded by WP_028107961.1.
- 3-Oxohexanoyl-CoA + Coenzyme A => Acetyl-CoA + Butanoyl-CoA in the cytosol. 3-ketoacyl-CoA thiolase (EC 2.3.1.9), encoded by WP_028110347.1 or WP_028110743.1 or WP_028110771.1.
- 3-Oxooctanoyl-CoA + Coenzyme A => Acetyl-CoA + Hexanoyl-CoA (n-C6:0CoA) in the cytosol. 3-ketoacyl-CoA thiolase (EC 2.3.1.9), encoded by WP_028110347.1 or WP_028110743.1.
- 3-Oxodecanoyl-CoA + Coenzyme A => Acetyl-CoA + Octanoyl-CoA (n-C8:0CoA) in the cytosol. 3-ketoacyl-CoA thiolase (EC 2.3.1.9), encoded by WP_028110347.1 or WP_028110743.1.
- 3-Oxododecanoyl-CoA + Coenzyme A => Acetyl-CoA + Decanoyl-CoA (n-C10:0CoA) in the cytosol. 3-ketoacyl-CoA thiolase (EC 2.3.1.9), encoded by WP_028110347.1 or WP_028110743.1.
- 3-Oxotetradecanoyl-CoA + Coenzyme A => Acetyl-CoA + Dodecanoyl-CoA (n-C12:0CoA) in the cytosol. 3-ketoacyl-CoA thiolase (EC 2.3.1.9), encoded by WP_028110347.1 or WP_028110743.1.
- 3-Oxohexadecanoyl-CoA + Coenzyme A => Acetyl-CoA + Tetradecanoyl-CoA (n-C14:0CoA) in the cytosol. 3-ketoacyl-CoA thiolase (EC 2.3.1.9), encoded by WP_028110347.1 or WP_028110743.1.
- 3-Phospho-D-glycerate <=> D-Glycerate 2-phosphate in the cytosol. Phosphoglycerate mutase (EC 5.4.2.12), encoded by WP_051215960.1.
- L-Glutamate + N-Succinyl-2-L-amino-6-oxoheptanedioate => 2-Oxoglutarate + N-Succinyl-LL-2,6-diaminoheptanedioate in the cytosol. Succinyldiaminopimelate transaminase (EC 2.6.1.17), encoded by WP_028109673.1.